Pathway: Arginine biosynthesis - Acaryochloris marina
KEGG pathway amr00220
Organism: Acaryochloris marina (Prokaryotes > Bacteria > Cyanobacteriota > Acaryochloris)
Projected from a reference pathway through KEGG orthologs, so not all of it need apply to this organism.
Class: Metabolism > Amino acid metabolism

## Ornithine biosynthesis, glutamate => ornithine (module M00028, complete in this genome)
1) L-Glutamate => N-Acetyl-L-glutamate. Acetyl-CoA + L-Glutamate <=> CoA + N-Acetyl-L-glutamate (R00259, EC 2.3.1.1). Catalysed by amino-acid N-acetyltransferase: AM1_2870; glutamate N-acetyltransferase / amino-acid N-acetyltransferase: argJ (AM1_1094).
2) N-Acetyl-L-glutamate => N-Acetyl-L-glutamate 5-phosphate. ATP + N-Acetyl-L-glutamate <=> ADP + N-Acetyl-L-glutamate 5-phosphate (R02649, EC 2.7.2.8). Catalysed by acetylglutamate kinase: argB (AM1_4108).
3) N-Acetyl-L-glutamate 5-phosphate => N-Acetyl-L-glutamate 5-semialdehyde. N-Acetyl-L-glutamate 5-semialdehyde + Orthophosphate + NADP+ <=> N-Acetyl-L-glutamate 5-phosphate + NADPH + H+ (R03443, EC 1.2.1.38). Catalysed by N-acetyl-gamma-glutamyl-phosphate reductase: argC (AM1_0609).
4) N-Acetyl-L-glutamate 5-semialdehyde => N-Acetylornithine. N-Acetylornithine + 2-Oxoglutarate <=> N-Acetyl-L-glutamate 5-semialdehyde + L-Glutamate (R02283, EC 2.6.1.11). Catalysed by acetylornithine/N-succinyldiaminopimelate aminotransferase: AM1_1461.
5) N-Acetylornithine <=> L-Ornithine. N-Acetylornithine + L-Glutamate <=> L-Ornithine + N-Acetyl-L-glutamate (R02282, EC 2.3.1.35). Catalysed by glutamate N-acetyltransferase / amino-acid N-acetyltransferase: argJ.

## Arginine biosynthesis, ornithine => arginine (module M00844, complete in this genome)
1) Carbamoyl phosphate + L-Ornithine => L-Citrulline. Carbamoyl phosphate + L-Ornithine <=> Orthophosphate + L-Citrulline (R01398, EC 2.1.3.3). Catalysed by ornithine carbamoyltransferase: argF (AM1_5620).
2) L-Citrulline + L-Aspartate => N-(L-Arginino)succinate. ATP + L-Citrulline + L-Aspartate <=> AMP + Diphosphate + N-(L-Arginino)succinate (R01954, EC 6.3.4.5). Catalysed by argininosuccinate synthase: argG (AM1_4234).
3) N-(L-Arginino)succinate => L-Arginine + Fumarate. N-(L-Arginino)succinate <=> Fumarate + L-Arginine (R01086, EC 4.3.2.1). Catalysed by argininosuccinate lyase: argH (AM1_4415).

## Ornithine-ammonia cycle (module M00978, partly present)
1) Ammonia => L-Glutamine. ATP + L-Glutamate + Ammonia <=> ADP + Orthophosphate + L-Glutamine (R00253, EC 6.3.1.2). Catalysed by glutamine synthetase: glnA (AM1_1497), glnN (AM1_0336).
2) L-Glutamine => Carbamoyl phosphate. 2 ATP + L-Glutamine + HCO3- + H2O <=> 2 ADP + Orthophosphate + L-Glutamate + Carbamoyl phosphate (R00575, EC 6.3.5.5). Catalysed by carbamoyl-phosphate synthase large subunit: carB (AM1_5413); carbamoyl-phosphate synthase small subunit: carA (AM1_5193).
3) Carbamoyl phosphate => L-Citrulline. Reaction R01398 (argF), as in step 1 of module M00844.
4) L-Citrulline => N-(L-Arginino)succinate. Reaction R01954 (argG), as in step 2 of module M00844.
5) N-(L-Arginino)succinate => L-Arginine. Reaction R01086 (argH), as in step 3 of module M00844.
6) L-Arginine => CO2 + Ammonia. Reaction R13308. No gene is listed for this step.

## Further reactions
- L-Glutamate <=> Ammonia. L-Glutamate + NADP+ + H2O <=> 2-Oxoglutarate + Ammonia + NADPH + H+ (R00248, EC 1.4.1.4). Catalysed by glutamate dehydrogenase (NADP+): gdhA (AM1_3244).
- L-Glutamine => Ammonia. L-Glutamine + H2O <=> L-Glutamate + Ammonia (R00256, EC 3.5.1.2, 6.3.5.5). Catalysed by glutaminase: AM1_0365; carbamoyl-phosphate synthase large subunit: carB; carbamoyl-phosphate synthase small subunit: carA; phosphoribosylformylglycinamidine synthase subunit PurQ / glutaminase: purQ (AM1_1434).
- Urea => Ammonia + HCO3-. Urea + 2 H2O <=> HCO3- + 2 Ammonia (R13420, EC 3.5.1.5). Catalysed by urease subunit alpha: ureC (AM1_5109); urease subunit beta: ureB (AM1_5106); urease subunit gamma: ureA (AM1_5104).
- 2-Oxoglutarate => L-Glutamate. L-Aspartate + 2-Oxoglutarate <=> Oxaloacetate + L-Glutamate (R00355, EC 2.6.1.1). Catalysed by aspartate aminotransferase: AM1_2621.

## Modules complete in this genome
- Ornithine biosynthesis, glutamate => ornithine (M00028)
- Arginine biosynthesis, ornithine => arginine (M00844)
